Organism: Mycolicibacterium neoaurum VKM Ac-1815D. Proteins placed by automatic annotation (unreviewed entries).

Sub-pathway: phenylpyruvate from prephenate
Step 1 of 1: prephenate dehydratase (EC 4.2.1.51). Genes: pheA (D174_00540, V5X3Y8)
  prephenate + H(+) = 3-phenylpyruvate + CO2 + H2O [RHEA:21648]

Pathway: L-phenylalanine biosynthesis (amino-acid biosynthesis) in Mycolicibacterium neoaurum VKM Ac-1815D.
